Pathway: Streptomycin biosynthesis - Companilactobacillus allii
KEGG pathway lalw00521
Organism: Companilactobacillus allii (Prokaryotes > Bacteria > Bacilli > Companilactobacillus)
Projected from a reference pathway through KEGG orthologs, so not all of it need apply to this organism.
Only part of this genome's gene assignments is listed here.
Class: Metabolism > Biosynthesis of other secondary metabolites

## Reactions
  dTDP-4-oxo-6-deoxy-D-glucose <=> dTDP-4-dehydro-beta-L-rhamnose (R06514, EC 5.1.3.13). Catalysed by dTDP-4-dehydrorhamnose 3,5-epimerase: BTM29_05050.
  1D-myo-Inositol 3-phosphate => myo-Inositol. 1D-myo-Inositol 3-phosphate + H2O <=> myo-Inositol + Orthophosphate (R01187, EC 3.1.3.25). Catalysed by myo-inositol-1(or 4)-monophosphatase: BTM29_10890.
  D-Glucose => D-Glucose 6-phosphate. ATP + D-Glucose <=> ADP + D-Glucose 6-phosphate (R00299, EC 2.7.1.2). Catalysed by glucokinase: BTM29_08365.

## Modules complete in this genome
  dTDP-L-Rha biosynthesis, Glc-1P => dTDP-L-Rha (M00793)
